Protein biosynthesis > ribosome biogenesis > small ribosomal subunit (SSU) > SSU processome > pre-40S ribosomal subunit nuclear assembly > UtpC module > assembly factor (RRP7)
Durio zibethinus, MapMan bin assignment (PLAZA 5.0)

Identifier: 17.1.3.2.1.4.2
Parent bin: Protein biosynthesis > ribosome biogenesis > small ribosomal subunit (SSU) > SSU processome > pre-40S ribosomal subunit nuclear assembly > UtpC module

Genes assigned to this bin (1):
- Duzib211G0079
